# Vesicle trafficking > post-Golgi trafficking > coat protein recruiting > ARF-GTPase activation > class I ARF-GAP protein

Organism: Punica granatum
Source: MapMan bin assignment (PLAZA 5.0)

Genes assigned to this bin (3):
- PGR004G1729
- PGR044G0616
- PGR119G1475

Identifier: 22.3.2.3.1
Parent bin: Vesicle trafficking > post-Golgi trafficking > coat protein recruiting > ARF-GTPase activation
